Organism: Elaeis guineensis
Source: OilpalmCyc enzyme list, placed on PMN pathways by enzyme name (computationally predicted pathway/genome database)

Reactions in order:
1. CO2 + H2O <=> hydrogen carbonate + H+ (EC 4.2.1.1)
   no enzyme is linked to this step in the database
2. phosphoenolpyruvate + hydrogen carbonate => phosphate + oxaloacetate (EC 4.1.1.31)
   enzyme: phosphoenolpyruvate carboxylase, encoded by p5.00_sc00116_p0105, p5.00_sc00135_p0069, p5.00_sc00065_p0078, p5.00_sc00001_p0219, p5.00_sc00036_p0142

Genes (5): p5.00_sc00116_p0105, p5.00_sc00135_p0069, p5.00_sc00065_p0078, p5.00_sc00001_p0219, p5.00_sc00036_p0142

The pathway described above is: CO2 fixation into oxaloacetate (anaplerotic)

Identifier: PWYQT-4429
Synonyms: CO2 fixation into oxaloacetic acid (anaplerotic)
Pathway class: CO2 Fixation
Evidence in the reference record: experimental
References: PMID 12913167

Summary (from the reference record of this pathway):
This anapleurotic pathway replenishes the intermediates of the TCA cycle II (plants and fungi). Whereas in the leaves of C4 and CAM plants, the phosphoenolpyruvate carboxylase catalyzes the primary fixation of atmospheric CO2, in most non-photosynthetic tissues and in the leaves of C3 plants, it is the major anapleurotic enzyme for the replenishement of intermediates of the TCA cycle via oxaloacetate. A number of genes have been identified in Arabidopsis thaliana that are predicted to encore phosphoenolpyruvate carboxylases [PMID 16283377]. However, to date, none of their gene products have been confirmed to catalyze the predicted activity.
